L-methionine biosynthesis via salvage pathway in Mucor plumbeus

Class: Amino-acid biosynthesis. Proteins placed by automatic annotation (unreviewed entries).

Sub-pathway: S-methyl-5-thio-alpha-D-ribose 1-phosphate from S-methyl-5'-thioadenosine (phosphorylase route)
Step 1 of 1: S-methyl-5'-thioadenosine phosphorylase (EC 2.4.2.28). Genes: INT46_002888 (A0A8H7QZI2)
  S-methyl-5'-thioadenosine + phosphate = 5-(methylsulfanyl)-alpha-D-ribose 1-phosphate + adenine [RHEA:11852]

Sub-pathway: L-methionine from S-methyl-5-thio-alpha-D-ribose 1-phosphate
Step 1 of 6: S-methyl-5-thioribose-1-phosphate isomerase (EC 5.3.1.23). Genes: MRI1 (INT46_003672, A0A8H7REQ5)
  5-(methylsulfanyl)-alpha-D-ribose 1-phosphate = 5-(methylsulfanyl)-D-ribulose 1-phosphate [RHEA:19989]
Step 2 of 6: methylthioribulose 1-phosphate dehydratase (EC 4.2.1.109). Genes: MDE1 (INT46_002001, A0A8H7QBN0)
  5-(methylsulfanyl)-D-ribulose 1-phosphate = 5-methylsulfanyl-2,3-dioxopentyl phosphate + H2O [RHEA:15549]
Step 3 of 6: acireductone synthase (EC 3.1.3.77). Genes: UTR4 (INT46_011708, A0A8H7RT67)
  5-methylsulfanyl-2,3-dioxopentyl phosphate + H2O = 1,2-dihydroxy-5-(methylsulfanyl)pent-1-en-3-one + phosphate [RHEA:21700]
